Organism: Vibrio vulnificus CMCP6. Proteins placed by automatic annotation (unreviewed entries).

Sub-pathway: L-tryptophan from chorismate
Step 1 of 5: anthranilate synthase (EC 4.1.3.27). Genes: trpE (VV1_3064, A0A3Q0L737)
  chorismate + L-glutamine = anthranilate + pyruvate + L-glutamate + H(+) [RHEA:21732]
Step 4 of 5: indole-3-glycerol-phosphate synthase (EC 4.1.1.48); phosphoribosylanthranilate isomerase (EC 5.3.1.24). Genes: trpF (VV1_3067, A0A3Q0L6Y9)
  1-(2-carboxyphenylamino)-1-deoxy-D-ribulose 5-phosphate + H(+) = (1S,2R)-1-C-(indol-3-yl)glycerol 3-phosphate + CO2 + H2O [RHEA:23476]
  N-(5-phospho-beta-D-ribosyl)anthranilate = 1-(2-carboxyphenylamino)-1-deoxy-D-ribulose 5-phosphate [RHEA:21540]

Pathway: L-tryptophan biosynthesis (amino-acid biosynthesis) in Vibrio vulnificus CMCP6.
